Organism: Acinetobacter larvae. Proteins placed by automatic annotation (unreviewed entries).

Sub-pathway: L-glutamate 5-semialdehyde from L-glutamate
Step 1 of 2: glutamate 5-kinase (EC 2.7.2.11). Genes: proB (BFG52_09525, A0A1B2M060)
  L-glutamate + ATP = L-glutamyl 5-phosphate + ADP [RHEA:14877]
Step 2 of 2: glutamate-5-semialdehyde dehydrogenase (EC 1.2.1.41). Genes: proA (BFG52_13800, A0A1B2M475)
  L-glutamate 5-semialdehyde + phosphate + NADP(+) = L-glutamyl 5-phosphate + NADPH + H(+) [RHEA:19541]

Sub-pathway: L-proline from L-glutamate 5-semialdehyde
Step 1 of 1: pyrroline-5-carboxylate reductase (EC 1.5.1.2). Genes: proC (BFG52_12835, A0A1B2M1V3)
  L-proline + NAD(+) = (S)-1-pyrroline-5-carboxylate + NADH + 2 H(+) [RHEA:14105]
  L-proline + NADP(+) = (S)-1-pyrroline-5-carboxylate + NADPH + 2 H(+) [RHEA:14109]

Pathway: L-proline biosynthesis (amino-acid biosynthesis) in Acinetobacter larvae.
